Organism: Microvirga lotononidis. Proteins placed by automatic annotation (unreviewed entries).

Sub-pathway: phosphatidylethanolamine from CDP-diacylglycerol
Step 2 of 2: phosphatidylserine decarboxylase (EC 4.1.1.65). Genes: psd (MicloDRAFT_00006880, I4Z2J8)
  a 1,2-diacyl-sn-glycero-3-phospho-L-serine + H(+) = a 1,2-diacyl-sn-glycero-3-phosphoethanolamine + CO2 [RHEA:20828]

Pathway: phosphatidylethanolamine biosynthesis (phospholipid metabolism) in Microvirga lotononidis.
